Cholesterol biosynthesis in Alligator mississippiensis

Class: Steroid biosynthesis. Proteins placed by automatic annotation (unreviewed entries).

Member: diphosphomevalonate decarboxylase (EC 4.1.1.33). Genes: MVD (Y1Q_0007730, A0A151NKP2)
  (R)-5-diphosphomevalonate + ATP = isopentenyl diphosphate + ADP + CO2 + phosphate [RHEA:23732]
Member: 7-dehydrocholesterol reductase (EC 1.3.1.21). Genes: DHCR7 (Y1Q_0000561, A0A151MBL2)
  cholesterol + NADP(+) = 7-dehydrocholesterol + NADPH + H(+) [RHEA:23984]
  7-dehydrodesmosterol + NADPH + H(+) = desmosterol + NADP(+) [RHEA:46740]
Member: Delta(14)-sterol reductase (EC 1.3.1.70). Genes: TM7SF2 (Y1Q_0006903, A0A151MTL1)
  5alpha-cholest-8,14-dien-3beta-ol + NADPH + H(+) = 5alpha-cholest-8-en-3beta-ol + NADP(+) [RHEA:46456]
  4,4-dimethyl-5alpha-cholesta-8,24-dien-3beta-ol + NADP(+) = 4,4-dimethyl-5alpha-cholesta-8,14,24-trien-3beta-ol + NADPH + H(+) [RHEA:18561]
  4,4-dimethyl-8,14-cholestadien-3beta-ol + NADPH + H(+) = 4,4-dimethyl-5alpha-cholest-8-en-3beta-ol + NADP(+) [RHEA:46812]
Member: Delta(14)-sterol reductase (EC 1.3.1.70). Genes: LBR (Y1Q_0013562, A0A151P3G8)
  5alpha-cholest-8,14-dien-3beta-ol + NADPH + H(+) = 5alpha-cholest-8-en-3beta-ol + NADP(+) [RHEA:46456]
  4,4-dimethyl-8,14-cholestadien-3beta-ol + NADPH + H(+) = 4,4-dimethyl-5alpha-cholest-8-en-3beta-ol + NADP(+) [RHEA:46812]
  4,4-dimethyl-5alpha-cholesta-8,24-dien-3beta-ol + NADP(+) = 4,4-dimethyl-5alpha-cholesta-8,14,24-trien-3beta-ol + NADPH + H(+) [RHEA:18561]
